Sucrose biosynthesis in Cicer arietinum

Class: Glycan biosynthesis. Proteins placed by automatic annotation (unreviewed entries).

Sub-pathway: sucrose from D-fructose 6-phosphate and UDP-alpha-D-glucose
Step 1 of 2: sucrose-phosphate synthase (EC 2.4.1.14). Genes: LOC101506259 (A0A1S2XLX1), LOC101499894 (A0A1S2Y600)
  beta-D-fructose 6-phosphate + UDP-alpha-D-glucose = sucrose 6(F)-phosphate + UDP + H(+) [RHEA:22172]
Step 2 of 2: sucrose-phosphate phosphatase (EC 3.1.3.24). Genes: LOC101495120 (A0A1S2Y115), LOC101505023 (A0A1S3E518)
  sucrose 6(F)-phosphate + H2O = sucrose + phosphate [RHEA:19289]
